NAD(+) biosynthesis in Aspergillus indologenus CBS 114.80

Class: Cofactor biosynthesis. Proteins placed by automatic annotation (unreviewed entries).

Sub-pathway: NAD(+) from nicotinamide D-ribonucleotide
Step 1 of 1: nicotinamide-nucleotide adenylyltransferase (EC 2.7.7.1). Genes: BP00DRAFT_422805 (A0A2V5JFF0)
  beta-nicotinamide D-ribonucleotide + ATP + H(+) = diphosphate + NAD(+) [RHEA:21360]

Sub-pathway: nicotinate D-ribonucleotide from nicotinate
Step 1 of 1: nicotinate phosphoribosyltransferase (EC 6.3.4.21). Genes: BP00DRAFT_494307 (A0A2V5I826)
  5-phospho-alpha-D-ribose 1-diphosphate + nicotinate + ATP + H2O = nicotinate beta-D-ribonucleotide + ADP + phosphate + diphosphate [RHEA:36163]

Sub-pathway: quinolinate from L-kynurenine
Step 1 of 3: kynurenine 3-monooxygenase (EC 1.14.13.9). Genes: BNA4 (BP00DRAFT_488653, A0A2V5I3U2)
  L-kynurenine + NADPH + O2 + H(+) = 3-hydroxy-L-kynurenine + NADP(+) + H2O [RHEA:20545]
Step 2 of 3: kynureninase (EC 3.7.1.3). Genes: BNA5 (BP00DRAFT_477438, A0A2V5I7W2), BNA5 (BP00DRAFT_430116, A0A2V5J0P5)
  L-kynurenine + H2O = anthranilate + L-alanine + H(+) [RHEA:16813]
  3-hydroxy-L-kynurenine + H2O = 3-hydroxyanthranilate + L-alanine + H(+) [RHEA:25143]
Step 3 of 3: 3-hydroxyanthranilate 3,4-dioxygenase (EC 1.13.11.6). Genes: BNA1 (BP00DRAFT_79764, A0A2V5HTD0)
  3-hydroxyanthranilate + O2 = (2Z,4Z)-2-amino-3-carboxymuconate 6-semialdehyde [RHEA:17953]

Sub-pathway: nicotinate D-ribonucleotide from quinolinate
Step 1 of 1: nicotinate-nucleotide diphosphorylase (carboxylating) (EC 2.4.2.19). Genes: BP00DRAFT_345501 (A0A2V5I3Y0)
  nicotinate beta-D-ribonucleotide + CO2 + diphosphate = quinolinate + 5-phospho-alpha-D-ribose 1-diphosphate + 2 H(+) [RHEA:12733]

Sub-pathway: deamido-NAD(+) from nicotinate D-ribonucleotide
Step 1 of 1: nicotinate-nucleotide adenylyltransferase (EC 2.7.7.18); nicotinamide-nucleotide adenylyltransferase (EC 2.7.7.1). Genes: BP00DRAFT_441736 (A0A2V5IIS5)
  nicotinate beta-D-ribonucleotide + ATP + H(+) = deamido-NAD(+) + diphosphate [RHEA:22860]
  beta-nicotinamide D-ribonucleotide + ATP + H(+) = diphosphate + NAD(+) [RHEA:21360]

Sub-pathway: NAD(+) from deamido-NAD(+) (L-Gln route)
Step 1 of 1: NAD(+) synthase (glutamine-hydrolyzing) (EC 6.3.5.1). Genes: BP00DRAFT_494212 (A0A2V5I8B6)
  deamido-NAD(+) + L-glutamine + ATP + H2O = L-glutamate + AMP + diphosphate + NAD(+) + H(+) [RHEA:24384]
